Organism: Leucobacter triazinivorans. Proteins placed by automatic annotation (unreviewed entries).

Sub-pathway: sn-glycerol 3-phosphate from glycerol
Step 1 of 1: glycerol kinase (EC 2.7.1.30). Genes: glpK (EVS81_01820, A0A4P6KCJ5)
  glycerol + ATP = sn-glycerol 3-phosphate + ADP + H(+) [RHEA:21644]

Pathway: glycerol degradation via glycerol kinase pathway (polyol metabolism) in Leucobacter triazinivorans.
